Biotin biosynthesis in Sulfurihydrogenibium azorense Az-Fu1

Genome GCF_000021545.1 (Aquificota); 7 of 8 orthologous groups present.

- UbiE, Ubiquinone/menaquinone biosynthesis C-methylase UbiE/MenG (COG2226): SULAZ_RS01030 (WP_012674362.1, 203 aa), SULAZ_RS03330 (WP_012673887.1, 227 aa), SULAZ_RS04885 (WP_012675051.1, 245 aa), SULAZ_RS06835 (WP_012674507.1, 237 aa)
- BioW, Pimeloyl-CoA synthetase (COG1424; EC 6.2.1.14): SULAZ_RS06825 (WP_012673634.1, 245 aa)
- BioF, 7-keto-8-aminopelargonate synthetase (COG0156; EC 2.3.1.47): SULAZ_RS01870 (WP_012673836.1, 373 aa)
- BioA, Adenosylmethionine-8-amino-7-oxononanoate aminotransferase (COG0161; EC 2.6.1.62): SULAZ_RS07245 (WP_012675040.1, 453 aa)
- BioD, Dethiobiotin synthetase (COG0132; EC 6.3.3.3): SULAZ_RS07435 (WP_012673569.1, 217 aa)
- BioB, Biotin synthase (COG0502; EC 2.8.1.6): SULAZ_RS02625 (WP_012673692.1, 335 aa)
- BirA2, Biotin-protein ligase (COG0340; EC 6.3.4.15): SULAZ_RS04250 (WP_012673562.1, 317 aa)
Not found in this genome: CypX (COG2124)
